A KEGG organism pathway
Organism: Truepera radiovictrix (Prokaryotes > Bacteria > Deinococcota > Truepera)
The steps and any description are KEGG's general ones. This genome's genes are matched to them by orthology.

## Interactions and regulation (reference wiring, genes placed by orthology)
  Key: -> activation, -| inhibition, => induced expression, =| repressed expression, --- binding, -+- dissociation, ..> indirect effect, -/- lost interaction, ... state change.
  Orthophosphate is linked to the complex of Trad_1901 [pstB] + Trad_1902 [pstA] + Trad_1903 [pstC] + Trad_1904 [pstS] (relation type not given)
  Orthophosphoric monoester is linked to the complex of Trad_1908 [phnC]/Trad_1911 [phnC] + Trad_1906 [phnE] group (Trad_1906 [phnE], Trad_1907 [phnE], Trad_1912 [phnE], Trad_1913 [phnE]) + Trad_1909 [phnD]/Trad_1910 [phnD] (relation type not given)
  Alkanesulfonate is linked to the complex of Trad_0627 [ssuB] + Trad_0626 [ssuC] + Trad_0628 [ssuA] (relation type not given)
  Sodium cation is linked to the complex of Trad_2343 [natA] + Trad_2344 [natB] (relation type not given)
  Spermidine/Putrescine is linked to the complex of Trad_0051 [potA]/Trad_2469 [potA] + Trad_0124 [potB]/Trad_2468 [potB] + Trad_0125 [potC]/Trad_2467 [potC] + Trad_0050 [potD]/Trad_2466 [potD] (relation type not given)
  Thiamine is linked to the complex of Trad_2609 [thiP] + Trad_2658 [thiB] (relation type not given)
  Fe3+ is linked to the complex of Trad_1533 [afuC] + Trad_1536 [afuB]/Trad_1734 [afuB] + Trad_1534 [afuA]/Trad_1735 [afuA] (relation type not given)
  L-Amino acid is linked to the complex of Trad_2012 [aapP] + Trad_2013 [aapM] + Trad_2014 [aapQ] + Trad_2015 [aapJ] (relation type not given)
  Lipoprotein is linked to the complex of Trad_1291 [lolD] + Trad_1926 [lolC_E_F] (relation type not given)
  Lipopolysaccharide is linked to the complex of Trad_2180 [lptB] + Trad_1008 [lptG]/Trad_2047 [lptG] + Trad_2048 [lptF] (relation type not given)
  Heme is linked to the complex of Trad_0419 [ccmA] + Trad_0418 [ccmB] + Trad_0417 [ccmC] (relation type not given)
  Maltose/Maltodextrin is linked to Trad_2351 [msmX] (relation type not given)
  Betaine/Choline/L-Proline is linked to the complex of Trad_1737 [proV] + Trad_1738 [proW] + Trad_1736 [proX] (relation type not given)
  Betaine/Choline/L-Proline is linked to the complex of Trad_1572 [opuA] + Trad_1571 [opuBD]/Trad_1573 [opuBD] + Trad_1574 [opuC] (relation type not given)
  Galactose oligosaccharide/Cyclomaltodextrin/Maltodextrin is linked to the complex of Trad_2351 [msmX] + Trad_1200 [ganQ]/Trad_2041 [ganQ] + Trad_1201 [ganP]/Trad_2040 [ganP] + Trad_1202 [cycB]/Trad_2039 [cycB] (relation type not given)
  L-Valine/L-Leucine/L-Isoleucine is linked to the complex of Trad_0569 [livF] group (Trad_0569 [livF], Trad_0975 [livF], Trad_1883 [livF], Trad_2356 [livF]) + Trad_1884 [livG] group (Trad_1884 [livG], Trad_0570 [livG], Trad_0974 [livG], Trad_2361 [livG]) + Trad_0573 [livM]/Trad_0973 [livM]/Trad_2358 [livM] + Trad_0572 [livH] group (Trad_0572 [livH], Trad_0972 [livH], Trad_1885 [livH], Trad_2359 [livH]) + Trad_0571 [livK] group (Trad_0571 [livK], Trad_0646 [livK], Trad_0971 [livK], Trad_1886 [livK], Trad_2357 [livK]) (relation type not given)
  Melibiose/Raffinose/Isomaltotriose is linked to the complex of Trad_2351 [msmX] + Trad_0844 [msmG] + Trad_0845 [msmF] + Trad_0846 [msmE] (relation type not given)
  Lactose/L-Arabinose is linked to the complex of Trad_1731 [lacG] + Trad_1730 [lacF] + Trad_1729 [lacE] (relation type not given)
  Mannitol/D-Sorbitol is linked to the complex of Trad_2351 [msmX] + Trad_2893 [smoG] + Trad_2892 [smoF] + Trad_2891 [smoE] (relation type not given)
  Sucrose/Maltose/alpha,alpha-Trehalose is linked to Trad_2351 [msmX] (relation type not given)
  Digalacturonate is linked to the complex of Trad_1445 [aguG] + Trad_1444 [aguF] + Trad_1443 [aguE] (relation type not given)
  Aldotetraouronic acid is linked to the complex of Trad_2299 [lplC] + Trad_2300 [lplB] + Trad_2298 [lplA] (relation type not given)
  alpha,alpha-Trehalose/Maltose is linked to the complex of Trad_0616 [thuG] + Trad_0617 [thuF] + Trad_0618 [thuE]/Trad_1801 [thuE] (relation type not given)
  Cellobiose is linked to the complex of Trad_2351 [msmX] + Trad_2100 [cebG] + Trad_2101 [cebF] + Trad_2102 [cebE] (relation type not given)
  alpha-1,5-L-Arabinobiose/alpha-1,5-L-Arabinotriose/alpha-1,5-L-Arabinotetraose is linked to Trad_2351 [msmX] (relation type not given)
  Chitobiose is linked to Trad_2351 [msmX] (relation type not given)
  Coelichelin/Fe-enterobactin is linked to Trad_1163 [fagD] (relation type not given)
  D-Glucose/D-Mannose is linked to the complex of Trad_2351 [msmX] + Trad_0296 [gtsC] + Trad_0297 [gtsB] + Trad_0298 [gtsA] (relation type not given)
  Adenosine/Inosine/Uridine is linked to the complex of Trad_1597 [bmpA]/Trad_1698 [bmpA] + Trad_0603 [nupC]/Trad_1697 [nupC] + Trad_1695 [nupA]/Trad_2273 [nupA] + Trad_0602 [nupB]/Trad_1696 [nupB] (relation type not given)
  Zinc cation is linked to the complex of Trad_0858 [znuC] + Trad_0859 [znuB] + Trad_0857 [znuA] (relation type not given)
  D-Xylose is linked to the complex of Trad_1247 [xylG] + Trad_1248 [xylH] + Trad_1249 [xylF] (relation type not given)
  AI-2/D-Ribose/D-Xylose is linked to the complex of Trad_0696 [rbsA]/Trad_0993 [rbsA]/Trad_2295 [rbsA] + Trad_0695 [rbsC]/Trad_0994 [rbsC]/Trad_2294 [rbsC] + Trad_0694 [rbsB]/Trad_0992 [rbsB]/Trad_2296 [rbsB] (relation type not given)
  Biotin is linked to Trad_2557 [bioY] (relation type not given)
  D-Rhamnose is linked to the complex of Trad_1143 [rhaT] + Trad_1141 [rhaQ] + Trad_1142 [rhaP] + Trad_1140 [rhaS] (relation type not given)
  Biotin is linked to Trad_2557 [bioY] (relation type not given)
  sn-Glycerol 3-phosphate is linked to the complex of Trad_0586 [ugpE] + Trad_0587 [ugpA] + Trad_0588 [ugpB]/Trad_2618 [ugpB] (relation type not given)

## Genes
  Trad_0628: NMT1/THI5 like domain protein [K15553]
  Trad_0626: binding-protein-dependent transport systems inner membrane component [K15554]
  Trad_0627: ABC transporter related protein [K15555; EC 7.6.2.14]
  Trad_1534: extracellular solute-binding protein family 1 [K02012]
  Trad_1735: extracellular solute-binding protein family 1 [K02012]
  Trad_1536: binding-protein-dependent transport systems inner membrane component [K02011]
  Trad_1734: binding-protein-dependent transport systems inner membrane component [K02011]
  Trad_1533: ABC transporter related protein [K02010; EC 7.2.2.7]
  Trad_2658: ABC transporter, periplasmic binding protein, thiB subfamily [K02064]
  Trad_2609: binding-protein-dependent transport systems inner membrane component [K02063]
  Trad_0050: extracellular solute-binding protein family 1 [K11069]
  Trad_2466: extracellular solute-binding protein family 1 [K11069]
  Trad_0125: binding-protein-dependent transport systems inner membrane component [K11070]
  Trad_2467: binding-protein-dependent transport systems inner membrane component [K11070]
  Trad_0124: binding-protein-dependent transport systems inner membrane component [K11071]
  Trad_2468: binding-protein-dependent transport systems inner membrane component [K11071]
  Trad_0051: spermidine/putrescine ABC transporter ATPase subunit [K11072; EC 7.6.2.11]
  Trad_2469: spermidine/putrescine ABC transporter ATPase subunit [K11072; EC 7.6.2.11]
  Trad_1736: Substrate-binding region of ABC-type glycine betaine transport system [K02002]
  Trad_1738: binding-protein-dependent transport systems inner membrane component [K02001]
  Trad_1737: ABC transporter related protein [K02000; EC 7.6.2.9]
  Trad_1574: Substrate-binding region of ABC-type glycine betaine transport system [K05845]
  Trad_1571: binding-protein-dependent transport systems inner membrane component [K05846]
  Trad_1573: binding-protein-dependent transport systems inner membrane component [K05846]
  Trad_1572: glycine betaine/L-proline ABC transporter, ATPase subunit [K05847; EC 7.6.2.9]
  Trad_2351: ABC transporter related protein [K10112; EC 7.5.2.-]
  Trad_1202: extracellular solute-binding protein family 1 [K15770]
  Trad_2039: extracellular solute-binding protein family 1 [K15770]
  Trad_1201: binding-protein-dependent transport systems inner membrane component [K15771]
  Trad_2040: binding-protein-dependent transport systems inner membrane component [K15771]
  Trad_1200: binding-protein-dependent transport systems inner membrane component [K15772]
  Trad_2041: binding-protein-dependent transport systems inner membrane component [K15772]
  Trad_0846: extracellular solute-binding protein family 1 [K10117]
  Trad_0845: binding-protein-dependent transport systems inner membrane component [K10118]
  Trad_0844: binding-protein-dependent transport systems inner membrane component [K10119]
  Trad_1729: extracellular solute-binding protein family 1 [K10188]
  Trad_1730: binding-protein-dependent transport systems inner membrane component [K10189]
  Trad_1731: binding-protein-dependent transport systems inner membrane component [K10190]
  Trad_2891: extracellular solute-binding protein family 1 [K10227]
  Trad_2892: binding-protein-dependent transport systems inner membrane component [K10228]
  Trad_2893: binding-protein-dependent transport systems inner membrane component [K10229]
  Trad_1443: extracellular solute-binding protein family 1 [K17241]
  Trad_1444: binding-protein-dependent transport systems inner membrane component [K17242]
  Trad_1445: binding-protein-dependent transport systems inner membrane component [K17243]
  Trad_2298: extracellular solute-binding protein family 1 [K17318]
  Trad_2300: binding-protein-dependent transport systems inner membrane component [K17319]
  Trad_2299: binding-protein-dependent transport systems inner membrane component [K17320]
  Trad_0618: extracellular solute-binding protein family 1 [K10236]
  Trad_1801: extracellular solute-binding protein family 1 [K10236]
  Trad_0617: binding-protein-dependent transport systems inner membrane component [K10237]
  Trad_0616: binding-protein-dependent transport systems inner membrane component [K10238]
  Trad_2102: extracellular solute-binding protein family 1 [K10240]
  Trad_2101: binding-protein-dependent transport systems inner membrane component [K10241]
  Trad_2100: binding-protein-dependent transport systems inner membrane component [K10242]
  Trad_1484: multiple sugar-binding periplasmic receptor ChvE precursor [K10546]
  Trad_1486: inner-membrane translocator [K10547]
  Trad_1485: ABC transporter related protein [K10548; EC 7.5.2.-]
  Trad_1597: basic membrane lipoprotein [K07335]
  Trad_1698: basic membrane lipoprotein [K07335]
  Trad_0602: inner-membrane translocator [K23535]
  Trad_1696: inner-membrane translocator [K23535]
  Trad_0603: inner-membrane translocator [K23536]
  Trad_1697: inner-membrane translocator [K23536]
  Trad_1695: ABC transporter related protein [K23537]
  Trad_2273: ABC transporter related protein [K23537]
  Trad_0298: extracellular solute-binding protein family 1 [K17315]
  Trad_0297: binding-protein-dependent transport systems inner membrane component [K17316]
  Trad_0296: binding-protein-dependent transport systems inner membrane component [K17317]
  Trad_0694: ABC ribose transporter, periplasmic solute-binding protein [K10439]
  Trad_0992: periplasmic binding protein/LacI transcriptional regulator [K10439]
  Trad_2296: periplasmic binding protein/LacI transcriptional regulator [K10439]
  Trad_0695: inner-membrane translocator [K10440]
  Trad_0994: inner-membrane translocator [K10440]
  Trad_2294: inner-membrane translocator [K10440]
  Trad_0696: ABC transporter related protein [K10441; EC 7.5.2.7]
  Trad_0993: ABC transporter related protein [K10441; EC 7.5.2.7]
  Trad_2295: ABC transporter related protein [K10441; EC 7.5.2.7]
  Trad_1249: D-xylose ABC transporter, periplasmic substrate-binding protein [K10543]
  Trad_1248: inner-membrane translocator [K10544]
  Trad_1247: ABC transporter related protein [K10545; EC 7.5.2.10]
  Trad_1140: putative secreted solute-binding lipoprotein [K10559]
  Trad_1142: inner-membrane translocator [K10560]
  Trad_1141: inner-membrane translocator [K10561]
  Trad_1143: ABC transporter related protein [K10562; EC 7.5.2.-]
  Trad_0588: extracellular solute-binding protein family 1 [K05813]
  Trad_2618: extracellular solute-binding protein family 1 [K05813]
  Trad_0587: binding-protein-dependent transport systems inner membrane component [K05814]
  Trad_0586: binding-protein-dependent transport systems inner membrane component [K05815]
  Trad_1904: phosphate ABC transporter, periplasmic phosphate-binding protein [K02040]
  Trad_1903: phosphate ABC transporter, inner membrane subunit PstC [K02037]
  Trad_1902: phosphate ABC transporter, inner membrane subunit PstA [K02038]
  Trad_1901: phosphate ABC transporter, ATPase subunit [K02036; EC 7.3.2.1]
  Trad_1909: phosphonate ABC transporter, periplasmic phosphonate-binding protein [K02044]
  Trad_1910: phosphonate ABC transporter, periplasmic phosphonate-binding protein [K02044]
  Trad_1906: phosphonate ABC transporter, inner membrane subunit [K02042]
  Trad_1907: phosphonate ABC transporter, inner membrane subunit [K02042]
  Trad_1912: phosphonate ABC transporter, inner membrane subunit [K02042]
  Trad_1913: phosphonate ABC transporter, inner membrane subunit [K02042]
  Trad_1908: phosphonate ABC transporter, ATPase subunit [K02041; EC 7.3.2.2]
  Trad_1911: phosphonate ABC transporter, ATPase subunit [K02041; EC 7.3.2.2]
  Trad_2015: extracellular solute-binding protein family 3 [K09969]
  Trad_2014: polar amino acid ABC transporter, inner membrane subunit [K09970]
  Trad_2013: polar amino acid ABC transporter, inner membrane subunit [K09971]
  Trad_2012: ABC transporter related protein [K09972; EC 7.4.2.1]
  Trad_0571: Extracellular ligand-binding receptor [K01999]
  Trad_0646: ABC-type branched-chain amino acid transport systems periplasmic component [K01999]
  Trad_0971: Extracellular ligand-binding receptor [K01999]
  Trad_1886: Extracellular ligand-binding receptor [K01999]
  Trad_2357: leucine-, isoleucine-, valine-, threonine-, and alanine-binding protein [K01999]
  Trad_0572: inner-membrane translocator [K01997]
  Trad_0972: inner-membrane translocator [K01997]
  Trad_1885: inner-membrane translocator [K01997]
  Trad_2359: inner-membrane translocator [K01997]
  Trad_0573: inner-membrane translocator [K01998]
  Trad_0973: inner-membrane translocator [K01998]
  Trad_1884: ABC transporter related protein [K01995]
  Trad_2358: inner-membrane translocator [K01998]
  Trad_0570: ABC transporter related protein [K01995]
  Trad_0974: ABC transporter related protein [K01995]
  Trad_2361: ABC transporter related protein [K01995]
  Trad_0569: ABC transporter related protein [K01996]
  Trad_0975: ABC transporter related protein [K01996]
  Trad_1883: ABC transporter related protein [K01996]
  Trad_2356: ABC transporter related protein [K01996]
  Trad_1163: periplasmic binding protein [K25286]
  Trad_0857: periplasmic solute binding protein [K09815]
  Trad_0859: ABC-3 protein [K09816]
  Trad_0858: ABC transporter related protein [K09817; EC 7.2.2.20]
  Trad_2557: BioY protein [K03523]
  Trad_2344: ABC-2 type transporter [K09696]
  Trad_2343: ABC transporter related protein [K09697; EC 7.2.2.4]
  Trad_1926: protein of unknown function DUF214 [K09808]
  Trad_1291: ABC transporter related protein [K09810; EC 7.6.2.-]
  Trad_0417: cytochrome c assembly protein [K02195]
  Trad_0418: cytochrome c-type biogenesis protein CcmB [K02194]
  Trad_0419: heme exporter protein CcmA [K02193; EC 7.6.2.5]
  Trad_2048: permease YjgP/YjgQ family protein [K07091]
  Trad_1008: permease YjgP/YjgQ family protein [K11720]
  Trad_2047: permease YjgP/YjgQ family protein [K11720]
  Trad_2180: ABC transporter related protein [K06861; EC 7.5.2.5]
  Trad_2844: protein of unknown function DUF214 [K09811]
  Trad_2379: cell division ATP-binding protein FtsE [K09812]
  Trad_2540: ABC transporter related protein [K11085; EC 7.5.2.6]
  Trad_0774: ABC transporter related protein [K18889]
  Trad_0773: ABC transporter related protein [K18890]

Name of this pathway: ABC transporters - Truepera radiovictrix
KEGG pathway tra02010
Class: Environmental Information Processing > Membrane transport
